L-phenylalanine biosynthesis in Seohaeicola zhoushanensis

Class: Amino-acid biosynthesis. Proteins placed by automatic annotation (unreviewed entries).

Sub-pathway: phenylpyruvate from prephenate
Step 1 of 1: prephenate dehydratase (EC 4.2.1.51). Genes: pheA (GCM10017056_06300, A0A8J3M7T4)
  prephenate + H(+) = 3-phenylpyruvate + CO2 + H2O [RHEA:21648]
